Pathway: Alanine, aspartate and glutamate metabolism - Spiractinospora alimapuensis
KEGG pathway saiu00250
Organism: Spiractinospora alimapuensis (Prokaryotes > Bacteria > Actinomycetota > Spiractinospora)
Projected from a reference pathway through KEGG orthologs, so not all of it need apply to this organism.
Class: Metabolism > Amino acid metabolism

GABA (gamma-Aminobutyrate) shunt (module M00027, complete in this genome):
Step 1: L-Glutamate => 4-Aminobutanoate. L-Glutamate <=> 4-Aminobutanoate + CO2 (R00261, EC 4.1.1.15). Catalysed by glutamate decarboxylase: J4H86_13155.
Step 2: 4-Aminobutanoate <=> Succinate semialdehyde. 4-Aminobutanoate + 2-Oxoglutarate <=> Succinate semialdehyde + L-Glutamate (R01648, EC 2.6.1.19). Catalysed by 4-aminobutyrate aminotransferase: J4H86_01715, J4H86_08970, J4H86_15935.
Step 3: Succinate semialdehyde => Succinate. Succinate semialdehyde + NAD+ + H2O <=> Succinate + NADH + H+ (R00713, EC 1.2.1.16). Catalysed by succinate-semialdehyde dehydrogenase / glutarate-semialdehyde dehydrogenase: J4H86_04035, J4H86_15930. Alternatively: Succinate semialdehyde + NADP+ + H2O <=> Succinate + NADPH + H+ (R00714, EC 1.2.1.16, 1.2.1.79). Catalysed by succinate-semialdehyde dehydrogenase / glutarate-semialdehyde dehydrogenase: J4H86_04035, J4H86_15930.

Further reactions:
L-Glutamate <=> Ammonia + 2-Oxoglutarate. L-Glutamate + NAD+ + H2O <=> 2-Oxoglutarate + Ammonia + NADH + H+ (R00243, EC 1.4.1.2). Catalysed by glutamate dehydrogenase: J4H86_12030.
L-Glutamate <=> Ammonia + 2-Oxoglutarate. L-Glutamate + NADP+ + H2O <=> 2-Oxoglutarate + Ammonia + NADPH + H+ (R00248, EC 1.4.1.13, 1.4.1.4). Catalysed by glutamate dehydrogenase (NADP+): gdhA (J4H86_02595); glutamate synthase (NADPH) large chain: gltB (J4H86_04625); glutamate synthase (NADPH) small chain: J4H86_04620.
L-Glutamine + 2-Oxoglutarate => L-Glutamate. 2 L-Glutamate + NADP+ <=> L-Glutamine + 2-Oxoglutarate + NADPH + H+ (R00114, EC 1.4.1.13). Catalysed by glutamate synthase (NADPH) large chain: gltB; glutamate synthase (NADPH) small chain: J4H86_04620.
L-Glutamate => L-Glutamine. ATP + L-Glutamate + Ammonia <=> ADP + Orthophosphate + L-Glutamine (R00253, EC 6.3.1.2). Catalysed by glutamine synthetase: glnA (J4H86_05685), J4H86_05870.
L-Glutamine => Ammonia + L-Glutamate. L-Glutamine + H2O <=> L-Glutamate + Ammonia (R00256, EC 3.5.1.2, 6.3.5.5). Catalysed by carbamoyl-phosphate synthase large subunit: carB (J4H86_05315); carbamoyl-phosphate synthase small subunit: carA (J4H86_05320); phosphoribosylformylglycinamidine synthase subunit PurQ / glutaminase: purQ (J4H86_15730).
L-Glutamine => Carbamoyl phosphate. 2 ATP + L-Glutamine + HCO3- + H2O <=> 2 ADP + Orthophosphate + L-Glutamate + Carbamoyl phosphate (R00575, EC 6.3.5.5). Catalysed by carbamoyl-phosphate synthase large subunit: carB; carbamoyl-phosphate synthase small subunit: carA.
L-Glutamine => D-Glucosamine 6-phosphate. L-Glutamine + D-Fructose 6-phosphate <=> L-Glutamate + D-Glucosamine 6-phosphate (R00768, EC 2.6.1.16). Catalysed by glutamine---fructose-6-phosphate transaminase (isomerizing): J4H86_12115, glmS (J4H86_19875).
L-Glutamine => 5-Phosphoribosylamine. 5-Phosphoribosylamine + Diphosphate + L-Glutamate <=> L-Glutamine + 5-Phospho-alpha-D-ribose 1-diphosphate + H2O (R01072, EC 2.4.2.14). Catalysed by amidophosphoribosyltransferase: J4H86_17070.
(S)-1-Pyrroline-5-carboxylate <=> L-Glutamate. (S)-1-Pyrroline-5-carboxylate + NAD+ + 2 H2O <=> L-Glutamate + NADH + H+ (R00707, EC 1.2.1.88). Catalysed by 1-pyrroline-5-carboxylate dehydrogenase: pruA (J4H86_12050); RHH-type transcriptional regulator, proline utilization regulon repressor / proline dehydrogenase / delta 1-pyrroline-5-carboxylate dehydrogenase: J4H86_03305.
(S)-1-Pyrroline-5-carboxylate <=> L-Glutamate. (S)-1-Pyrroline-5-carboxylate + NADP+ + 2 H2O <=> L-Glutamate + NADPH + H+ (R00708, EC 1.2.1.88). Catalysed by 1-pyrroline-5-carboxylate dehydrogenase: pruA; RHH-type transcriptional regulator, proline utilization regulon repressor / proline dehydrogenase / delta 1-pyrroline-5-carboxylate dehydrogenase: J4H86_03305.
Pyruvate => L-Alanine. L-Alanine + NAD+ + H2O <=> Pyruvate + Ammonia + NADH + H+ (R00396, EC 1.4.1.1). Catalysed by alanine dehydrogenase: ald (J4H86_05980).
L-Alanine => Pyruvate. L-Alanine + Glyoxylate <=> Pyruvate + Glycine (R00369, EC 2.6.1.44). Catalysed by alanine-glyoxylate transaminase / serine-glyoxylate transaminase / serine-pyruvate transaminase: J4H86_03585, J4H86_13540.
L-Aspartate <=> Oxaloacetate. L-Aspartate + 2-Oxoglutarate <=> Oxaloacetate + L-Glutamate (R00355, EC 2.6.1.1). Catalysed by aspartate aminotransferase: J4H86_09720, J4H86_19555.
L-Asparagine => L-Aspartate. L-Asparagine + H2O <=> L-Aspartate + Ammonia (R00485, EC 3.5.1.1). Catalysed by L-asparaginase: J4H86_16305.
L-Aspartate => Fumarate. L-Aspartate <=> Fumarate + Ammonia (R00490, EC 4.3.1.1). Catalysed by aspartate ammonia-lyase: J4H86_09845.
L-Aspartate <=> L-Asparagine. ATP + L-Aspartate + L-Glutamine + H2O <=> AMP + Diphosphate + L-Asparagine + L-Glutamate (R00578, EC 6.3.5.4). Catalysed by asparagine synthase (glutamine-hydrolysing): J4H86_10220.
L-Aspartate => N6-(1,2-Dicarboxyethyl)-AMP. GTP + IMP + L-Aspartate <=> GDP + Orthophosphate + N6-(1,2-Dicarboxyethyl)-AMP (R01135, EC 6.3.4.4). Catalysed by adenylosuccinate synthase: J4H86_15190.
N6-(1,2-Dicarboxyethyl)-AMP => Fumarate. N6-(1,2-Dicarboxyethyl)-AMP <=> Fumarate + AMP (R01083, EC 4.3.2.2). Catalysed by adenylosuccinate lyase: J4H86_26385.
L-Aspartate => N-Carbamoyl-L-aspartate. Carbamoyl phosphate + L-Aspartate <=> Orthophosphate + N-Carbamoyl-L-aspartate (R01397, EC 2.1.3.2). Catalysed by aspartate carbamoyltransferase catalytic subunit: J4H86_05330.
L-Aspartate => N-(L-Arginino)succinate. ATP + L-Citrulline + L-Aspartate <=> AMP + Diphosphate + N-(L-Arginino)succinate (R01954, EC 6.3.4.5). Catalysed by argininosuccinate synthase: argG (J4H86_18720).
N-(L-Arginino)succinate => Fumarate. N-(L-Arginino)succinate <=> Fumarate + L-Arginine (R01086, EC 4.3.2.1). Catalysed by argininosuccinate lyase: argH (J4H86_25775).

Modules complete in this genome:
GABA (gamma-Aminobutyrate) shunt (M00027)
